Organism: Chara braunii
Source: MapMan bin assignment (PLAZA 5.0)

Genes assigned to this bin (1):
- CBR_g31292

MapMan bin: Protein modification > phosphorylation > protein kinase (TTK)
Identifier: 18.4.16
Parent bin: Protein modification > phosphorylation
